Organism: Zea mays Oh7B
Source: MaizeGDB_E2P2_Oh7B E2P2 pathway table (computationally predicted pathway/genome database)

Reaction steps:
1. an acyl-[acyl-carrier protein] + H2O => a fatty acid + a soluble [acyl-carrier protein] + H+ (EC 3.1.2.14)
   enzyme: oleoyl-[acyl-carrier-protein] hydrolase, encoded by Zm00038ab024020, Zm00038ab024030, Zm00038ab097080, Zm00038ab104490, Zm00038ab276800, Zm00038ab283360, Zm00038ab325310, Zm00038ab393210, Zm00038ab402560, Zm00038ab443760

Genes (10): Zm00038ab024020, Zm00038ab024030, Zm00038ab097080, Zm00038ab104490, Zm00038ab276800, Zm00038ab283360, Zm00038ab325310, Zm00038ab393210, Zm00038ab402560, Zm00038ab443760

The pathway described above is: acyl-[acyl-carrier protein] thioesterase pathway

Identifier: PWY-5142
Synonyms: acyl-ACP thioesterase pathway; acyl-[acp] thioesterase pathway
Pathway class: Fatty Acid and Lipid Biosynthesis
Linked pathways: a fatty acid -> long-chain fatty acid activation
Evidence in the reference record: computational

Summary (from the reference record of this pathway):
Acyl-ACP thioesterase releases free fatty acids from Acyl-ACPs, synthesized from de novo fatty acid biosynthesis (see fatty acid elongation -- saturated). The reaction terminates fatty acid biosynthesis. In plants, fatty acid biosynthesis occurs in the plastid and thus requires plastid-localized acyl-ACP thioesterases. The main products of acyl-ACP thioesterase are oleate (C18:0) and to a lesser extent palmitate (C16:0) in the vegetative tissues of all plants. The released free fatty acids are re-esterified to coenzyme A in the plastid envelope and exported out of plastid. There are two isoforms of acyl-ACP thioesterase, FatA and FatB. Substrate specificity of these isoforms determines the chain length and level of saturated fatty acids in plants. The highest activity of FatA is with C18:1-ACP. FatA has very low activities towards other acyl-ACPs when compared with C18:1-ACP. FatB has highest activity with C16:0-ACP. It also has significant high activity with C18:1-ACP, followed by C18:0-ACP and C16:1-ACP. Kinetics studies of FatA and FatB indicate that their substrate specificities with different acyl-ACPs came from the Kcat values, rather than from Km. Km values of the two isoforms with different substrates are similar, in the micromolar order. Domain swapping of FatA and FatB indicates the N-terminus of the isoforms determines their substrate specificities[PMID 12061798]. For those plants which predominantly accumulate medium-chain length saturated fatty acids in seeds, they evolved with specialized FatB and/or FatA thioesterases[PMID 11337402]. For example, laurate (12:0) is the predominant seed oil in coconut. Correspondingly, the medium-chain specific acyl-ACP thioesterase activity was detected in coconut seeds.
